Organism: Rhododendron simsii. Proteins placed by automatic annotation (unreviewed entries).

Member: phosphatidyl-N-methylethanolamine N-methyltransferase (EC 2.1.1.71). Genes: RHSIM_Rhsim08G0205600 (A0A834GJL6)
  a 1,2-diacyl-sn-glycero-3-phospho-N-methylethanolamine + S-adenosyl-L-methionine = a 1,2-diacyl-sn-glycero-3-phospho-N,N-dimethylethanolamine + S-adenosyl-L-homocysteine + H(+) [RHEA:32735]
  a 1,2-diacyl-sn-glycero-3-phospho-N,N-dimethylethanolamine + S-adenosyl-L-methionine = a 1,2-diacyl-sn-glycero-3-phosphocholine + S-adenosyl-L-homocysteine + H(+) [RHEA:32739]

Pathway: phosphatidylcholine biosynthesis (phospholipid metabolism) in Rhododendron simsii.
